Gut microbiome atlas model msp_0534: Fatty acid biosynthesis
Organism: Firmicutes bacterium CAG:176 63 11 (metagenomic species pangenome msp_0534)
29 reactions.
The model file names no subsystems; reactions are grouped by the subsystem or pathway that their identifiers have in BiGG, VMH, KEGG or MetaCyc, so a group may be only a fragment of its pathway.

1. Acetyl-CoA:carbon-dioxide ligase (ADP-forming) (rxn00533), EC 6.4.1.2
   ATP + Acetyl-CoA + H2CO3 ⇌ ADP + Phosphate + H+ + Malonyl-CoA  (cytosol)

2. Palmitate:CoA ligase (AMP-forming) (rxn00947), EC 6.2.1.3
   ATP + CoA + H+ + Palmitate → PPi + AMP + Palmitoyl-CoA  (cytosol)

3. (3R)-3-Hydroxybutanoyl-[acyl-carrier-protein] hydro-lyase (rxn05329), EC 4.2.1.58
   (R)-3-Hydroxybutanoyl-[acyl-carrier protein] ⇌ H2O + But-2-enoyl-[acyl-carrier protein]  (cytosol)

4. Butyryl-[acyl-carrier protein]:malonyl-CoA (rxn05322), EC 1.3.1.9, 2.3.1.86
   NADH + H+ + But-2-enoyl-[acyl-carrier protein] → NAD + Butyryl-ACP  (cytosol)

5. (3R)-3-Hydroxypalmitoyl-[acyl-carrier-protein]:NADP+ oxidoreductase (rxn05336), EC 1.1.1.100, 2.3.1.85, 2.3.1.86
   NADPH + H+ + 3-oxohexadecanoyl-acp → NADP + R-3-hydroxypalmitoyl-acyl-carrierprotein-  (cytosol)

6. (3R)-3-Hydroxypalmitoyl-[acyl-carrier-protein] hydro-lyase (rxn05332), EC 2.3.1.85, 2.3.1.86, 4.2.1.61
   R-3-hydroxypalmitoyl-acyl-carrierprotein- ⇌ H2O + (2E)-Hexadecenoyl-[acp]  (cytosol)

7. Hexadecanoyl-[acyl-carrier protein]:malonyl-CoA (rxn05328), EC 1.3.1.9, 2.3.1.86
   NADH + H+ + (2E)-Hexadecenoyl-[acp] → NAD + hexadecanoyl-acp  (cytosol)

8. (3R)-3-Hydroxyhexanoyl-[acyl-carrier-protein]:NADP+ oxidoreductase (rxn05337), EC 1.1.1.100, 2.3.1.85, 2.3.1.86
   NADPH + H+ + 3-Oxohexanoyl-[acp] → NADP + D-3-Hydroxyhexanoyl-[acp]  (cytosol)

9. (3R)-3-Hydroxybutanoyl-[acyl-carrier-protein] hydro-lyase (rxn05330), EC 2.3.1.85, 2.3.1.86, 4.2.1.58
   D-3-Hydroxyhexanoyl-[acp] ⇌ H2O + (2E)-Hexenoyl-[acp]  (cytosol)

10. Hexanoyl-[acyl-carrier protein]:malonyl-CoA (rxn05326), EC 1.3.1.9, 2.3.1.86
   NADH + H+ + (2E)-Hexenoyl-[acp] → NAD + Hexanoyl-ACP  (cytosol)

11. (3R)-3-Hydroxydecanoyl-[acyl-carrier-protein]:NADP+ oxidoreductase (rxn05338), EC 1.1.1.100, 2.3.1.85, 2.3.1.86
   NADPH + H+ + 3-oxodecanoyl-acp → NADP + (R)-3-Hydroxydecanoyl-[acyl-carrier protein]  (cytosol)

12. (3R)-3-Hydroxybutanoyl-[acyl-carrier-protein] hydro-lyase (rxn05333), EC 2.3.1.85, 2.3.1.86, 4.2.1.58, 4.2.1.60, 4.2.1.61
   (R)-3-Hydroxydecanoyl-[acyl-carrier protein] ⇌ H2O + (2E)-Decenoyl-[acp]  (cytosol)

13. Decanoyl-[acyl-carrier protein]:malonyl-CoA (rxn05327), EC 1.3.1.9, 2.3.1.86
   NADH + H+ + (2E)-Decenoyl-[acp] → NAD + Decanoyl-ACP  (cytosol)

14. fatty-acyl-ACP hydrolase (rxn08433), EC 3.1.2.14, 3.1.2.-
   H2O + Decanoyl-ACP → H+ + Decanoate + ACP  (cytosol)

15. (3R)-3-Hydroxybutanoyl-[acyl-carrier protein]:NADP+ oxidoreductase (rxn05339), EC 1.1.1.100, 2.3.1.85, 2.3.1.86
   NADP + (R)-3-Hydroxybutanoyl-[acyl-carrier protein] ⇌ NADPH + H+ + Acetoacetyl-ACP  (cytosol)

16. (3R)-3-Hydroxydodecanoyl-[acyl-carrier-protein]:NADP+ oxidoreductase (rxn05340), EC 1.1.1.100, 2.3.1.85, 2.3.1.86
   NADPH + H+ + 3-oxododecanoyl-acp → NADP + D-3-Hydroxydodecanoyl-[acp]  (cytosol)

17. (3R)-3-Hydroxybutanoyl-[acyl-carrier-protein] hydro-lyase (rxn05331), EC 2.3.1.85, 2.3.1.86, 4.2.1.58, 4.2.1.60, 4.2.1.61
   D-3-Hydroxydodecanoyl-[acp] ⇌ H2O + (2E)-Dodecenoyl-[acp]  (cytosol)

18. Dodecanoyl-[acyl-carrier protein]:malonyl-CoA (rxn05324), EC 1.3.1.9, 2.3.1.86
   NADH + H+ + (2E)-Dodecenoyl-[acp] → NAD + Dodecanoyl-ACP  (cytosol)

19. Dodecanoyl-[acyl-carrier-protein] hydrolase (rxn06556), EC 3.1.2.21, 3.1.2.14
   H2O + Dodecanoyl-ACP → H+ + ddca + ACP  (cytosol)

20. (3R)-3-Hydroxyoctanoyl-[acyl-carrier-protein]:NADP+ oxidoreductase (rxn05341), EC 1.1.1.100, 2.3.1.85, 2.3.1.86
   NADPH + H+ + 3-oxooctanoyl-acp → NADP + (R)-3-Hydroxyoctanoyl-[acyl-carrier protein]  (cytosol)

21. (3R)-3-Hydroxybutanoyl-[acyl-carrier-protein] hydro-lyase (rxn05334), EC 2.3.1.85, 2.3.1.86, 4.2.1.58, 4.2.1.59, 4.2.1.61
   (R)-3-Hydroxyoctanoyl-[acyl-carrier protein] ⇌ H2O + (2E)-Octenoyl-[acp]  (cytosol)

22. Octanoyl-[acyl-carrier protein]:malonyl-CoA (rxn05325), EC 1.3.1.9, 2.3.1.86
   NADH + H+ + (2E)-Octenoyl-[acp] → NAD + Octanoyl-ACP  (cytosol)

23. fatty-acyl-ACP hydrolase (rxn08438), EC 3.1.2.14, 3.1.2.-
   H2O + Octanoyl-ACP → H+ + octanoate + ACP  (cytosol)

24. (3R)-3-Hydroxytetradecanoyl-[acyl-carrier-protein]:NADP+ (rxn05342), EC 1.1.1.100, 2.3.1.85, 2.3.1.86
   NADPH + H+ + 3-oxotetradecanoyl-acp → NADP + HMA  (cytosol)

25. (3R)-3-Hydroxypalmitoyl-[acyl-carrier-protein] hydro-lyase (rxn05335), EC 2.3.1.85, 2.3.1.86, 4.2.1.61
   HMA ⇌ H2O + (2E)-Tetradecenoyl-[acp]  (cytosol)

26. Tetradecanoyl-[acyl-carrier protein]:malonyl-CoA (rxn05323), EC 1.3.1.9, 2.3.1.86
   NADH + H+ + (2E)-Tetradecenoyl-[acp] → NAD + Myristoyl-ACP  (cytosol)

27. 3oxoacyl-acp reductase (c18:0) (rxn07577), EC 1.1.1.100
   NADPH + H+ + 3-Oxostearoyl-[acp] → NADP + 3-Hydroxystearoyl-[acp]  (cytosol)

28. 3hydroxyacyl-acp dehydratase (c18:0) (rxn07578), EC 4.2.1.-
   H2O + (2E)-Octadecenoyl-[acp] → 3-Hydroxystearoyl-[acp]  (cytosol)

29. rxn07579, EC 1.3.1.-
   NADH + H+ + (2E)-Octadecenoyl-[acp] → NAD + Stearoyl-[acyl-carrier protein]  (cytosol)